(R)-pantothenate biosynthesis in Grifola frondosa

Class: Cofactor biosynthesis. Proteins placed by automatic annotation (unreviewed entries).

Sub-pathway: (R)-pantoate from 3-methyl-2-oxobutanoate
Step 1 of 2: 3-methyl-2-oxobutanoate hydroxymethyltransferase (EC 2.1.2.11). Genes: panB (A0H81_14147, A0A1C7LPP8)
  (6R)-5,10-methylene-5,6,7,8-tetrahydrofolate + 3-methyl-2-oxobutanoate + H2O = 2-dehydropantoate + (6S)-5,6,7,8-tetrahydrofolate [RHEA:11824]

Sub-pathway: (R)-pantothenate from (R)-pantoate and beta-alanine
Step 1 of 1: pantoate--beta-alanine ligase (AMP-forming) (EC 6.3.2.1). Genes: PAN6 (A0H81_06350, A0A1C7MBC8)
  (R)-pantoate + beta-alanine + ATP = (R)-pantothenate + AMP + diphosphate + H(+) [RHEA:10912]
